# Virion - Adenovirus - Ailuropoda melanoleuca (giant panda)
KEGG pathway aml03267
Organism: Ailuropoda melanoleuca (giant panda) (Eukaryotes > Animals > Mammals > Carnivora)
Derived from the reference map by orthology, which does not show that the pathway is active here.
Class: Genetic Information Processing > Information processing in viruses

Genes
* 105240680: membrane cofactor protein isoform X1 [K04007]
* 105240681: membrane cofactor protein [K04007]
* CD80 (100480227): t-lymphocyte activation antigen CD80-like [K05412]
* CD86 (100483382): t-lymphocyte activation antigen CD86-like [K05413]
* CXADR (100467395): coxsackievirus and adenovirus receptor [K06788]
